Organism: Adhaeribacter radiodurans KUDC8001, genome GCF_014075995.1 (Bacteroidota); 1 of 4 orthologous groups of one pathway present.

- TamB, Autotransporter translocation and assembly protein TamB (COG2911): HUW48_RS07455 (WP_182415077.1, 1527 aa), HUW48_RS27375 (WP_182413010.1, 1460 aa), HUW48_RS27380 (WP_182413011.1, 319 aa)
Not found in this genome: FhaC (COG2831), Hia (COG5295), EstA (COG5571)

Pathway or system: Type V secretion system.
